A KEGG organism pathway
Organism: Leptospira kirschneri (Prokaryotes > Bacteria > Spirochaetota > Leptospira)
Derived from the reference map by orthology, which does not show that the pathway is active here.

## Interactions and regulation (reference wiring, genes placed by orthology)
Key: -> activation, -| inhibition, => induced expression, =| repressed expression, --- binding, -+- dissociation, ..> indirect effect, -/- lost interaction, ... state change.
Potassium cation -> FH602_10535 [kdpD]
FH602_10535 [kdpD] -> FH602_10540 [kdpE] (phosphorylation)
FH602_10540 [kdpE] => kdpA; kdpB; kdpC
Nitrogen is linked to FH602_16195 [ntrY] (relation type not given)
FH602_16195 [ntrY] -> FH602_16200 [ntrX] (phosphorylation)
FH602_16200 [ntrX] => FH602_06195 [nifA]
the complex of FH602_14200 [cheA]/FH602_18600 [cheA] + FH602_05755 [aer] group (FH602_05755 [aer], FH602_02850 [mcp], FH602_02860 [mcp], FH602_11365 [mcp], FH602_12255 [mcp], FH602_13995 [mcp], FH602_14085 [mcp], FH602_17015 [mcp], FH602_18605 [mcp], FH602_20000 [mcp]) + FH602_14195 [cheW]/FH602_15145 [cheW]/FH602_18610 [cheW] -> FH602_14210 [cheY]/FH602_18290 [cheY]/FH602_18590 [cheY]; FH602_14205 [cheB]/FH602_15925 [cheB]/FH602_18620 [cheB] (phosphorylation)
FH602_14205 [cheB]/FH602_15925 [cheB]/FH602_18620 [cheB] -| FH602_05755 [aer] group (demethylation)
FH602_15920 [cheR]/FH602_17920 [cheR] -> FH602_05755 [aer] group (methylation)
FH602_13775 [flgM] -| whiG

## Genes
FH602_04960: alkaline phosphatase family protein [K01113; EC 3.1.3.1]
FH602_00385: phosphate ABC transporter substrate-binding protein [K02040]
FH602_02995: endoflagellar protein [K02406]
FH602_16110: flagellin [K02406]
FH602_16115: flagellin [K02406]
FH602_17990: flagellin [K02406]
FH602_17995: flagellin [K02406]
whiG (FH602_12120): RNA polymerase sigma factor WhiG [K02405]
FH602_02915: MotA/TolQ/ExbB proton channel family protein [K02556]
FH602_08055: motility protein A [K02556]
FH602_10535: sensor histidine kinase KdpD [K07646; EC 2.7.13.3]
FH602_10540: response regulator [K07667]
kdpA (FH602_10520): potassium-transporting ATPase subunit KdpA [K01546]
kdpB (FH602_10525): potassium-transporting ATPase subunit KdpB [K01547; EC 7.2.2.6]
kdpC (FH602_10530): potassium-transporting ATPase subunit KdpC [K01548]
FH602_06570: COX15/CtaA family protein [K02259; EC 1.17.99.9]
dnaA (FH602_05490): chromosomal replication initiator protein DnaA [K02313]
FH602_11250: aldolase/citrate lyase family protein [K01644; EC 4.1.3.34]
csrA (FH602_05190): carbon storage regulator CsrA [K03563]
FH602_07645: HD domain-containing protein [K00990; EC 2.7.7.59]
FH602_18345: hypothetical protein [K00990; EC 2.7.7.59]
glnA (FH602_14405): type I glutamate--ammonia ligase [K01915; EC 6.3.1.2]
FH602_16195: ATP-binding protein [K13598; EC 2.7.13.3]
FH602_16200: sigma-54 dependent transcriptional regulator [K13599]
FH602_06195: sigma 54-interacting transcriptional regulator [K02584]
FH602_06855: acetyl-CoA acetyltransferase [K00626; EC 2.3.1.9]
FH602_10475: acetyl-CoA C-acetyltransferase [K00626; EC 2.3.1.9]
rpoN (FH602_16180): RNA polymerase factor sigma-54 [K03092]
FH602_15920: protein-glutamate O-methyltransferase CheR [K00575; EC 2.1.1.80]
FH602_17920: protein-glutamate O-methyltransferase CheR [K00575; EC 2.1.1.80]
FH602_02850: methyl-accepting chemotaxis protein [K03406]
FH602_02860: methyl-accepting chemotaxis protein [K03406]
FH602_11365: methyl-accepting chemotaxis protein [K03406]
FH602_12255: methyl-accepting chemotaxis protein [K03406]
FH602_13995: methyl-accepting chemotaxis protein [K03406]
FH602_14085: methyl-accepting chemotaxis protein [K03406]
FH602_17015: methyl-accepting chemotaxis protein [K03406]
FH602_18605: methyl-accepting chemotaxis protein [K03406]
FH602_20000: methyl-accepting chemotaxis protein [K03406]
FH602_05755: methyl-accepting chemotaxis protein [K03776]
FH602_14195: chemotaxis protein CheW [K03408]
FH602_15145: chemotaxis protein CheW [K03408]
FH602_18610: chemotaxis protein CheW [K03408]
FH602_14200: chemotaxis protein CheW [K03407; EC 2.7.13.3]
FH602_18600: chemotaxis protein CheA [K03407; EC 2.7.13.3]
FH602_14210: response regulator [K03413]
FH602_18290: response regulator [K03413]
FH602_18590: response regulator [K03413]
FH602_14205: chemotaxis response regulator protein-glutamate methylesterase [K03412; EC 3.1.1.61, 3.5.1.44]
FH602_15925: chemotaxis protein CheB [K03412; EC 3.1.1.61, 3.5.1.44]
FH602_18620: chemotaxis response regulator protein-glutamate methylesterase [K03412; EC 3.1.1.61, 3.5.1.44]
FH602_07620: TolC family protein [K12340]
FH602_09500: TolC family protein [K12340]
FH602_09875: TolC family protein [K12340]
FH602_13350: TolC family protein [K12340]
FH602_00620: low molecular weight phosphotyrosine protein phosphatase [K25307; EC 3.1.3.48]
FH602_13775: flagellar biosynthesis anti-sigma factor FlgM [K02398]

This pathway is Two-component system - Leptospira kirschneri.
KEGG pathway lkr02020
Class: Environmental Information Processing > Signal transduction
